Organism: Aquilegia oxysepala
Source: MapMan bin assignment (PLAZA 5.0)

Genes assigned to this bin (2):
- Aqoxy3G02608
- Aqoxy3G03585

MapMan bin: RNA processing > pre-mRNA splicing > spliceosome assembly and disassembly > RNA helicase activities > RNA helicase (Prp2)
Identifier: 16.2.7.1.5
Parent bin: RNA processing > pre-mRNA splicing > spliceosome assembly and disassembly > RNA helicase activities
